Organism: Chaetops frenatus. Proteins placed by automatic annotation (unreviewed entries).

Sub-pathway: pyridoxal 5'-phosphate from pyridoxal
Step 1 of 1: pyridoxal kinase (EC 2.7.1.35). Genes: Pdxk (CHAFRE_R03300, A0A7L3ERL1)
  pyridoxal + ATP = pyridoxal 5'-phosphate + ADP + H(+) [RHEA:10224]
  pyridoxamine + ATP = pyridoxamine 5'-phosphate + ADP + H(+) [RHEA:25104]
  pyridoxine + ATP = pyridoxine 5'-phosphate + ADP + H(+) [RHEA:25108]

Not placed at a step:
Other members. Genes: Pnpo (CHAFRE_R00846, A0A7L3EQN0)

Pathway: pyridoxal 5'-phosphate salvage (cofactor metabolism) in Chaetops frenatus.
